Organism: Marchantia polymorpha
Source: MapMan bin assignment (PLAZA 5.0)

Genes assigned to this bin (1):
- Mapoly0007s0100

MapMan bin: Cell cycle organisation > mitosis and meiosis > sister chromatid separation > spindle assembly checkpoint machinery > checkpoint protein (RAD17)
Identifier: 13.3.4.5.8
Parent bin: Cell cycle organisation > mitosis and meiosis > sister chromatid separation > spindle assembly checkpoint machinery
